Pathway: Bacterial chemotaxis - Halopseudomonas phragmitis
KEGG pathway ppha02030
Organism: Halopseudomonas phragmitis (Prokaryotes > Bacteria > other Gammaproteobacteria > Halopseudomonas)
Derived from the reference map by orthology, which does not show that the pathway is active here.
Only part of this genome's gene assignments is listed here.
Class: Cellular Processes > Cell motility

Interactions and regulation (reference wiring, genes placed by orthology)
- Key: -> activation, -| inhibition, => induced expression, =| repressed expression, --- binding, -+- dissociation, ..> indirect effect, -/- lost interaction, ... state change.
- BVH74_16225 [cheB] -> BVH74_06215 [mcp]/BVH74_10525 [mcp]/BVH74_17940 [mcp] (demethylation, inhibition)
- BVH74_06215 [mcp]/BVH74_10525 [mcp]/BVH74_17940 [mcp] -> BVH74_16200 [cheW]
- fliG/BVH74_09675 [fliG] ..> BVH74_08855 [motA]

Genes
- fliG (BVH74_02825): flagellar motor switch protein FliG [K02410]
- BVH74_09675: flagellar motor switch protein FliG [K02410]
- BVH74_08855: flagellar motor stator protein MotA [K02556]
- BVH74_06215: methyl-accepting chemotaxis protein [K03406]
- BVH74_10525: chemotaxis protein [K03406]
- BVH74_17940: hypothetical protein [K03406]
- BVH74_16200: chemotaxis protein CheW [K03408]
- BVH74_16225: chemotaxis response regulator protein-glutamate methylesterase [K03412; EC 3.1.1.61, 3.5.1.44]
